A KEGG organism pathway
Organism: Rhodoferax aquaticus (Prokaryotes > Bacteria > Betaproteobacteria > Rhodoferax)
The steps and any description are KEGG's general ones. This genome's genes are matched to them by orthology.

Genes:
EXZ61_15255: ribonuclease III [K03685; EC 3.1.26.3]
EXZ61_14970: oligoribonuclease [K13288; EC 3.1.-.-]
EXZ61_01530: serine protein kinase RIO [K07178; EC 2.7.11.1]

The pathway described above: Ribosome biogenesis in eukaryotes - Rhodoferax aquaticus
KEGG pathway rhg03008
Class: Genetic Information Processing > Translation
